Galactose metabolism in Candidatus Regiella insecticola LSR1

Class: Carbohydrate metabolism. Proteins placed by automatic annotation (unreviewed entries).

Member: UDP-glucose 4-epimerase (EC 5.1.3.2). Genes: galE (REG_1860, E0WUS5)
  UDP-alpha-D-glucose = UDP-alpha-D-galactose [RHEA:22168]
